Organism: [Clostridium] scindens ATCC 35704. Proteins placed by automatic annotation (unreviewed entries).

Member: phosphate propanoyltransferase (EC 2.3.1.222). Genes: pduL (HDCHBGLK_01654, B0NK26)
  propanoyl-CoA + phosphate = propanoyl phosphate + CoA [RHEA:28046]

Pathway: 1,2-propanediol degradation (polyol metabolism) in [Clostridium] scindens ATCC 35704.
